# D-Amino acid metabolism - Actinoplanes sichuanensis
KEGG pathway asic00470
Organism: Actinoplanes sichuanensis (Prokaryotes > Bacteria > Actinomycetota > Actinoplanes)
The steps and any description are KEGG's general ones. This genome's genes are matched to them by orthology.
Class: Metabolism > Metabolism of other amino acids

## Reactions
* 2,5-Dioxopentanoate => 2-Oxoglutarate. 2,5-Dioxopentanoate + NADP+ + H2O <=> 2-Oxoglutarate + NADPH + H+ (R00264, EC 1.2.1.26). Catalysed by 2,5-dioxopentanoate dehydrogenase: Q0Z83_006350.
* cis-4-Hydroxy-D-proline => 1-Pyrroline-4-hydroxy-2-carboxylate. cis-4-Hydroxy-D-proline + Oxygen <=> 1-Pyrroline-4-hydroxy-2-carboxylate + Hydrogen peroxide (R04221, EC 1.4.3.3). Catalysed by D-amino-acid oxidase: Q0Z83_029290, Q0Z83_072730.
* D-Arginine => D-Ornithine. D-Arginine + H2O <=> D-Ornithine + Urea (R02458, EC 3.5.3.10). Catalysed by guanidinobutyrase / D-arginase: speB (Q0Z83_018300).
* D-Ornithine => 5-Amino-2-oxopentanoic acid. D-Ornithine + H2O + Oxygen <=> 5-Amino-2-oxopentanoic acid + Ammonia + Hydrogen peroxide (R02457, EC 1.4.3.3). Catalysed by D-amino-acid oxidase: Q0Z83_029290, Q0Z83_072730.
* D-Arginine => 5-Guanidino-2-oxopentanoate. D-Arginine + H2O + Oxygen <=> 5-Guanidino-2-oxopentanoate + Ammonia + Hydrogen peroxide (R02923, EC 1.4.3.3). Catalysed by D-amino-acid oxidase: Q0Z83_029290, Q0Z83_072730.
* L-Alanine <=> D-Alanine (R00401, EC 5.1.1.1). Catalysed by alanine racemase: alr_1 (Q0Z83_081360), alr_2 (Q0Z83_083220).
* D-Alanine => D-Alanyl-D-alanine. ATP + 2 D-Alanine <=> ADP + Orthophosphate + D-Alanyl-D-alanine (R01150, EC 6.3.2.4). Catalysed by D-alanine-D-alanine ligase: Q0Z83_088290, Q0Z83_099290, Q0Z83_111470, Q0Z83_040260, Q0Z83_083210.
* D-Glutamine => D-Glutamate. D-Glutamine + H2O <=> D-Glutamate + Ammonia (R01579, EC 3.5.1.2). Catalysed by phosphoribosylformylglycinamidine synthase subunit PurQ / glutaminase: purQ (Q0Z83_086840).
* D-Cysteine => Pyruvate. D-Cysteine + H2O <=> Hydrogen sulfide + Ammonia + Pyruvate (R01874, EC 4.4.1.15). Catalysed by D-cysteine desulfhydrase: Q0Z83_024370.
* D-Proline => 1-Pyrroline-2-carboxylate. D-Proline + Oxygen <=> 1-Pyrroline-2-carboxylate + Hydrogen peroxide (R02894, EC 1.4.3.3). Catalysed by D-amino-acid oxidase: Q0Z83_029290, Q0Z83_072730.
* LL-2,6-Diaminoheptanedioate <=> meso-2,6-Diaminoheptanedioate (R02735, EC 5.1.1.7). Catalysed by diaminopimelate epimerase: dapF (Q0Z83_101040).
* meso-2,6-Diaminoheptanedioate => L-Lysine. meso-2,6-Diaminoheptanedioate <=> L-Lysine + CO2 (R00451, EC 4.1.1.20). Catalysed by diaminopimelate decarboxylase: lysA (Q0Z83_097660), Q0Z83_048290, Q0Z83_066790.
* D-Lysine <=> (2R,5S)-2,5-Diaminohexanoate (R02852, EC 5.4.3.3). Catalysed by beta-lysine 5,6-aminomutase alpha subunit: Q0Z83_010250; beta-lysine 5,6-aminomutase beta subunit: Q0Z83_010260.
